Organism: Carica papaya
Source: MapMan bin assignment (PLAZA 5.0)

Receptor protein (3):
Cpa.g.sc151.32, Cpa.g.sc2388.2, Cpa.g.sc84.52

Receptor regulatory factor (2):
Cpa.g.sc6.192, Cpa.g.sc7.177

Receptor regulatory factor (1):
Cpa.g.sc37.157

Modulator (2):
Cpa.g.c36576, Cpa.g.sc9.240

Transducer EIN2 kinase (1):
Cpa.g.sc128.50

Transducer (1):
Cpa.g.sc390.5

Transducer (4):
Cpa.g.sc84.104, Cpa.g.sc54.30, Cpa.g.sc103.60, Cpa.g.sc20.234

EIN3-substrate-adaptor of SCF ubiquitin protein ligase complex (2):
Cpa.g.sc46.9 Cpa.g.sc750.1

MapMan bin: Phytohormone action > ethylene > perception and signal transduction
Identifier: 11.5.2
Parent bin: Phytohormone action > ethylene
Child terms with annotated genes: Phytohormone action > ethylene > perception and signal transduction > receptor protein (ETR/ERS) (3); Phytohormone action > ethylene > perception and signal transduction > receptor regulatory factor (RTE/RTH) (2); Phytohormone action > ethylene > perception and signal transduction > receptor regulatory factor (TRP1) (1); Phytohormone action > ethylene > perception and signal transduction > signal modulator (ARGOS) (2); Phytohormone action > ethylene > perception and signal transduction > signal transducer EIN2 kinase (CTR1) (1); Phytohormone action > ethylene > perception and signal transduction > signal transducer (EIN2) (1); Phytohormone action > ethylene > perception and signal transduction > signal transducer (EIN3/EIL) (4); Phytohormone action > ethylene > perception and signal transduction > EIN3-substrate-adaptor of SCF ubiquitin protein ligase complex (EBF) (2)
